ecModel_batch_curated (Yeast-Species-GEMs, ec_Dekkera_bruxellensis_GEM): Carbon metabolism
Organism: Brettanomyces bruxellensis
190 reactions and 78 genes.

- hydrogen sulfide + O-acetyl-L-serine → acetate + H+ + L-cysteine in the cytoplasm. cysteine synthase (EC 2.5.1.47, 2.5.1.49), encoded by A0A3F2Y4X3_DEKBR.
- acetate + ATP + coenzyme A → pmet_r_0112 in the cytoplasm. acetyl-CoA synthetase (arm), encoded by A0A3F2Y0X7_DEKBR or A0A3F2Y4B7_DEKBR.
- pmet_r_0112 + 2.9551e-08 prot_A0A3F2Y0X7 → acetyl-CoA + AMP + diphosphate in the cytoplasm. acetyl-CoA synthetase (No1), encoded by A0A3F2Y0X7_DEKBR.
- 2 acetyl-CoA → acetoacetyl-CoA + coenzyme A in the cytoplasm. acetyl-CoA C-acetyltransferase (EC 2.3.1.9), encoded by A0A3F2Y8B3_DEKBR.
- acetoacetyl-CoA + coenzyme A → 2 acetyl-CoA in the cytoplasm. acetyl-CoA C-acetyltransferase (reversible) (EC 2.3.1.9), encoded by A0A3F2Y8B3_DEKBR.
- acetyl-CoA + glyoxylate + H2O + 1.7253e-06 prot_A0A3F2Y4H1 → (S)-malate + coenzyme A + H+ in the cytoplasm. malate synthase (No1), encoded by A0A3F2Y4H1_DEKBR.
- (S)-malate → fumarate + H2O in the cytoplasm. fumarase, cytoplasmic (reversible) (EC 4.2.1.2), encoded by A0A3F2XWP0_DEKBR.
- fumarate + H2O → (S)-malate in the cytoplasm. fumarase, cytoplasmic (EC 4.2.1.2), encoded by A0A3F2XWP0_DEKBR.
- pmet_r_0112 + 2.9551e-08 prot_A0A3F2Y4B7 → acetyl-CoA + AMP + diphosphate in the cytoplasm. acetyl-CoA synthetase (No2), encoded by A0A3F2Y4B7_DEKBR.
- ATP + glycerone → ADP + dihydroxyacetone phosphate + H+ in the cytoplasm. dihydroxyacetone kinase (EC 2.7.1.28, 2.7.1.29), encoded by A0A3F2Y8L1_DEKBR.
- dihydroxyacetone phosphate + 3.4722e-07 prot_A0A3F2Y7F9 → glyceraldehyde 3-phosphate in the cytoplasm. triose-phosphate isomerase (No1), encoded by TPI1 [A0A3F2Y7F9_DEKBR].
- glyceraldehyde 3-phosphate + NAD + phosphate + 6.2846e-07 prot_A0A3F2Y7B1 → 1,3-bisphospho-D-glycerate + H+ + NADH in the cytoplasm. glyceraldehyde-3-phosphate dehydrogenase (No1), encoded by A0A3F2Y7B1_DEKBR.
- 1,3-bisphospho-D-glycerate + 8.6806e-08 prot_A0A3F2Y365 → 2,3-bisphospho-D-glyceric acid + H+ in the cytoplasm. diphosphoglyceromutase (No1), encoded by A0A3F2Y365_DEKBR.
- 2,3-bisphospho-D-glyceric acid + H+ + 8.6806e-08 prot_A0A3F2Y365 → 1,3-bisphospho-D-glycerate in the cytoplasm. diphosphoglyceromutase (reversible) (No1), encoded by A0A3F2Y365_DEKBR.
- 1,3-bisphospho-D-glycerate + ADP + 1.055e-07 prot_A0A3F2Y7R7 → 3-phosphonato-D-glycerate(3-) + ATP in the cytoplasm. phosphoglycerate kinase (No1), encoded by A0A3F2Y7R7_DEKBR.
- 3-phosphonato-D-glycerate(3-) + NAD + 7.215e-08 prot_A0A3F2Y1K5 → 3-phospho-hydroxypyruvate + H+ + NADH in the cytoplasm. phosphoglycerate dehydrogenase (No1), encoded by A0A3F2Y1K5_DEKBR.
- 3-phospho-hydroxypyruvate + L-glutamate → 2-oxoglutarate + 3-phospho-serine in the cytoplasm. phosphoserine transaminase (EC 2.6.1.52), encoded by A0A3F2XZ38_DEKBR.
- 2-oxoglutarate + L-aspartate → pmet_r_0216 in the cytoplasm. aspartate transaminase (arm), encoded by A0A3F2Y338_DEKBR or A0A3F2XY64_DEKBR.
- pmet_r_0216 + 5.2411e-07 prot_A0A3F2Y338 → L-glutamate + oxaloacetate in the cytoplasm. aspartate transaminase (No1), encoded by A0A3F2Y338_DEKBR.
- L-glutamate + oxaloacetate → pmet_r_0216_REV in the cytoplasm. aspartate transaminase (reversible) (arm), encoded by A0A3F2Y338_DEKBR or A0A3F2XY64_DEKBR.
- 4.1459e-07 prot_A0A3F2Y338 + pmet_r_0216_REV → 2-oxoglutarate + L-aspartate in the cytoplasm. aspartate transaminase (reversible) (No1), encoded by A0A3F2Y338_DEKBR.
- 2-oxoglutarate + erythro-4-hydroxy-L-glutamic acid + 8.6266e-07 prot_A0A3F2Y338 → 4-hydroxy-2-oxoglutarate + L-glutamate in the cytoplasm. L-erythro-4-hydroxyglutamate:2-oxoglutarate aminotransferase (No1), encoded by A0A3F2Y338_DEKBR.
- 4.1459e-07 prot_A0A3F2XY64 + pmet_r_0216_REV → 2-oxoglutarate + L-aspartate in the cytoplasm. aspartate transaminase (reversible) (No2), encoded by A0A3F2XY64_DEKBR.
- ATP + oxaloacetate → ADP + carbon dioxide + phosphoenolpyruvate in the cytoplasm. phosphoenolpyruvate carboxykinase (EC 4.1.1.49), encoded by A0A3F2Y9C1_DEKBR.
- ADP + H+ + phosphoenolpyruvate → ATP + pyruvate in the cytoplasm. pyruvate kinase (EC 2.7.1.40), encoded by Dekkera_bruxellensis@Seq_5579.
- ATP + bicarbonate + pyruvate → ADP + H+ + oxaloacetate + phosphate in the cytoplasm. pyruvate carboxylase (EC 6.4.1.1), encoded by Dekkera_bruxellensis@Seq_635.
- H2O + phosphoenolpyruvate → 2-phospho-D-glyceric acid in the cytoplasm. enolase (reversible) (EC 4.2.1.11), encoded by A0A3F2XYX3_DEKBR.
- 2-phospho-D-glyceric acid → H2O + phosphoenolpyruvate in the cytoplasm. enolase (EC 4.2.1.11), encoded by A0A3F2XYX3_DEKBR.
- 2-phospho-D-glyceric acid → pmet_r_0893_REV in the cytoplasm. phosphoglycerate mutase (reversible) (arm), encoded by A0A3F2Y364_DEKBR or A0A3F2Y365_DEKBR.
- 8.6806e-08 prot_A0A3F2Y364 + pmet_r_0893_REV → 3-phosphonato-D-glycerate(3-) in the cytoplasm. phosphoglycerate mutase (reversible) (No1), encoded by A0A3F2Y364_DEKBR.
- 3-phosphonato-D-glycerate(3-) → pmet_r_0893 in the cytoplasm. phosphoglycerate mutase (arm), encoded by A0A3F2Y364_DEKBR or A0A3F2Y365_DEKBR.
- pmet_r_0893 + 8.6806e-08 prot_A0A3F2Y364 → 2-phospho-D-glyceric acid in the cytoplasm. phosphoglycerate mutase (No1), encoded by A0A3F2Y364_DEKBR.
- 8.6806e-08 prot_A0A3F2Y365 + pmet_r_0893 → 2-phospho-D-glyceric acid in the cytoplasm. phosphoglycerate mutase (No2), encoded by A0A3F2Y365_DEKBR.
- 3-phosphonato-D-glycerate(3-) + ATP + 3.0325e-07 prot_A0A3F2Y7R7 → 1,3-bisphospho-D-glycerate + ADP in the cytoplasm. phosphoglycerate kinase (reversible) (No1), encoded by A0A3F2Y7R7_DEKBR.
- 1,3-bisphospho-D-glycerate + H+ + NADH + 3.7742e-06 prot_A0A3F2Y7B1 → glyceraldehyde 3-phosphate + NAD + phosphate in the cytoplasm. glyceraldehyde-3-phosphate dehydrogenase (reversible) (No1), encoded by A0A3F2Y7B1_DEKBR.
- glyceraldehyde 3-phosphate + sedoheptulose 7-phosphate + 2.1368e-05 prot_A0A3F2XWF2 → D-erythrose 4-phosphate + D-fructose 6-phosphate in the cytoplasm. transaldolase (No1), encoded by A0A3F2XWF2_DEKBR.
- D-erythrose 4-phosphate + D-xylulose 5-phosphate + 2.2806e-06 prot_A0A3F2Y710 → D-fructose 6-phosphate + glyceraldehyde 3-phosphate in the cytoplasm. transketolase 2 (No1), encoded by A0A3F2Y710_DEKBR.
- ATP + D-fructose 6-phosphate → pmet_r_0886 in the cytoplasm. phosphofructokinase (arm), encoded by A0A3F2Y005_DEKBR or A0A3F2XXQ1_DEKBR.
- pmet_r_0886 + 7.7809e-07 prot_A0A3F2Y005 → ADP + D-fructose 1,6-bisphosphate + H+ in the cytoplasm. phosphofructokinase (No1), encoded by A0A3F2Y005_DEKBR.
- D-fructose 1,6-bisphosphate + H2O → D-fructose 6-phosphate + phosphate in the cytoplasm. fructose-bisphosphatase (EC 3.1.3.11), encoded by A0A3F2Y290_DEKBR.
- D-fructose 6-phosphate + 4.2735e-07 prot_A0A3F2Y746 → D-glucose 6-phosphate in the cytoplasm. glucose-6-phosphate isomerase (reversible) (No1), encoded by A0A3F2Y746_DEKBR.
- D-glucose 6-phosphate + NADP(+) + 7.9365e-08 prot_A0A3F2Y2X8 → 6-O-phosphono-D-glucono-1,5-lactone + H+ + NADPH in the cytoplasm. glucose 6-phosphate dehydrogenase (No1), encoded by A0A3F2Y2X8_DEKBR.
- 6-O-phosphono-D-glucono-1,5-lactone + H2O → 6-phospho-D-gluconate + H+ in the cytoplasm. 6-phosphogluconolactonase (EC 3.1.1.31), encoded by A0A3F2Y3U6_DEKBR.
- 6-phospho-D-gluconate + NADP(+) + 3.8052e-06 prot_A0A3F2Y549 → carbon dioxide + D-ribulose 5-phosphate + NADPH in the cytoplasm. phosphogluconate dehydrogenase (No1), encoded by A0A3F2Y549_DEKBR.
- D-ribulose 5-phosphate → ribose-5-phosphate in the cytoplasm. ribose-5-phosphate isomerase (EC 5.3.1.6), encoded by A0A3F2Y2A7_DEKBR.
- ATP + ribose-5-phosphate → AMP + H+ + PRPP in the cytoplasm. phosphoribosylpyrophosphate synthetase (EC 2.7.6.1), encoded by (A0A3F2Y452_DEKBR and A0A3F2XZ36_DEKBR) or (A0A3F2Y452_DEKBR and Dekkera_bruxellensis@Seq_574) or (A0A3F2Y452_DEKBR and A0A3F2Y4D9_DEKBR) or (A0A3F2Y4D9_DEKBR and A0A3F2Y9S6_DEKBR).
- ribose-5-phosphate → D-ribulose 5-phosphate in the cytoplasm. ribose-5-phosphate isomerase (reversible) (EC 5.3.1.6), encoded by A0A3F2Y2A7_DEKBR.
- D-ribulose 5-phosphate + 3.9124e-08 prot_A0A3F2XYT3 → D-xylulose 5-phosphate in the cytoplasm. ribulose 5-phosphate 3-epimerase (No1), encoded by A0A3F2XYT3_DEKBR.
- D-xylulose 5-phosphate + ribose-5-phosphate + 2.2806e-06 prot_A0A3F2Y710 → glyceraldehyde 3-phosphate + sedoheptulose 7-phosphate in the cytoplasm. transketolase 1 (No1), encoded by A0A3F2Y710_DEKBR.
- dihydroxyacetone phosphate + glyceraldehyde 3-phosphate + 0.13889 prot_A0A3F2Y9V2 → D-fructose 1,6-bisphosphate in the cytoplasm. fructose-bisphosphate aldolase (reversible) (No1), encoded by A0A3F2Y9V2_DEKBR.
- D-fructose 1,6-bisphosphate + 4.3066e-06 prot_A0A3F2Y9V2 → dihydroxyacetone phosphate + glyceraldehyde 3-phosphate in the cytoplasm. fructose-bisphosphate aldolase (No1), encoded by A0A3F2Y9V2_DEKBR.
- D-glyceraldehyde + dihydroxyacetone phosphate + 0.13889 prot_A0A3F2Y9V2 → D-fructose 1-phosphate in the cytoplasm. D-fructose 1-phosphate D-glyceraldehyde-3-phosphate-lyase (reversible) (No1), encoded by A0A3F2Y9V2_DEKBR.
- D-fructose 1-phosphate + 4.5687e-05 prot_A0A3F2Y9V2 → D-glyceraldehyde + dihydroxyacetone phosphate in the cytoplasm. D-fructose 1-phosphate D-glyceraldehyde-3-phosphate-lyase (No1), encoded by A0A3F2Y9V2_DEKBR.
- D-erythrose 4-phosphate + dihydroxyacetone phosphate + 0.13889 prot_A0A3F2Y9V2 → sedoheptulose 1,7-bisphosphate in the cytoplasm. sedoheptulose 1,7-bisphosphate D-glyceraldehyde-3-phosphate-lyase (reversible) (No1), encoded by A0A3F2Y9V2_DEKBR.
- sedoheptulose 1,7-bisphosphate → phosphate + sedoheptulose 7-phosphate in the cytoplasm. sedoheptulose bisphosphatase (EC 3.1.3.37), encoded by A0A3F2Y5J8_DEKBR.
- ATP + sedoheptulose 7-phosphate → pmet_r_0887 in the cytoplasm. phosphofructokinase (s7p) (arm), encoded by A0A3F2Y005_DEKBR or A0A3F2XXQ1_DEKBR.
- 7.7809e-07 prot_A0A3F2Y005 + pmet_r_0887 → ADP + H+ + sedoheptulose 1,7-bisphosphate in the cytoplasm. phosphofructokinase (s7p) (No1), encoded by A0A3F2Y005_DEKBR.
- sedoheptulose 1,7-bisphosphate + 0.092593 prot_A0A3F2Y9V2 → D-erythrose 4-phosphate + dihydroxyacetone phosphate in the cytoplasm. sedoheptulose 1,7-bisphosphate D-glyceraldehyde-3-phosphate-lyase (No1), encoded by A0A3F2Y9V2_DEKBR.
- D-erythrose 4-phosphate + D-fructose 6-phosphate + 1.213e-05 prot_A0A3F2XWF2 → glyceraldehyde 3-phosphate + sedoheptulose 7-phosphate in the cytoplasm. transaldolase (reversible) (No1), encoded by A0A3F2XWF2_DEKBR.
- glyceraldehyde 3-phosphate + sedoheptulose 7-phosphate + 2.2806e-06 prot_A0A3F2Y710 → D-xylulose 5-phosphate + ribose-5-phosphate in the cytoplasm. transketolase 1 (reversible) (No1), encoded by A0A3F2Y710_DEKBR.
- D-xylulose 5-phosphate + 2.1368e-07 prot_A0A3F2XYT3 → D-ribulose 5-phosphate in the cytoplasm. ribulose 5-phosphate 3-epimerase (reversible) (No1), encoded by A0A3F2XYT3_DEKBR.
- D-fructose 6-phosphate + glyceraldehyde 3-phosphate + 2.2806e-06 prot_A0A3F2Y710 → D-erythrose 4-phosphate + D-xylulose 5-phosphate in the cytoplasm. transketolase 2 (reversible) (No1), encoded by A0A3F2Y710_DEKBR.
- glyceraldehyde 3-phosphate + 1.7944e-10 prot_A0A3F2Y7F9 → dihydroxyacetone phosphate in the cytoplasm. triose-phosphate isomerase (reversible) (No1), encoded by TPI1 [A0A3F2Y7F9_DEKBR].
- 7.7809e-07 prot_A0A3F2XXQ1 + pmet_r_0887 → ADP + H+ + sedoheptulose 1,7-bisphosphate in the cytoplasm. phosphofructokinase (s7p) (No2), encoded by A0A3F2XXQ1_DEKBR.
- D-glucose 6-phosphate + 1.0046e-07 prot_A0A3F2Y746 → D-fructose 6-phosphate in the cytoplasm. glucose-6-phosphate isomerase (No1), encoded by A0A3F2Y746_DEKBR.
- pmet_r_0886 + 7.7809e-07 prot_A0A3F2XXQ1 → ADP + D-fructose 1,6-bisphosphate + H+ in the cytoplasm. phosphofructokinase (No2), encoded by A0A3F2XXQ1_DEKBR.
- 8.6806e-08 prot_A0A3F2Y365 + pmet_r_0893_REV → 3-phosphonato-D-glycerate(3-) in the cytoplasm. phosphoglycerate mutase (reversible) (No2), encoded by A0A3F2Y365_DEKBR.
- pmet_r_0216 + 5.2411e-07 prot_A0A3F2XY64 → L-glutamate + oxaloacetate in the cytoplasm. aspartate transaminase (No2), encoded by A0A3F2XY64_DEKBR.
- 3-phospho-serine + H2O → L-serine + phosphate in the cytoplasm. phosphoserine phosphatase (L-serine) (EC 3.1.3.3), encoded by A0A3F2Y628_DEKBR.
- L-serine + THF + 4.3403e-07 prot_A0A3F2Y108 → 5,10-methylenetetrahydrofolate + H2O + L-glycine in the cytoplasm. glycine hydroxymethyltransferase (No1), encoded by A0A3F2Y108_DEKBR.
- 5,10-methylenetetrahydrofolate + 2 H+ + NADPH → pmet_r_0080 in the cytoplasm. 5,10-methylenetetrahydrofolate reductase (NADPH) (arm), encoded by A0A3F2XZ54_DEKBR or A0A3F2Y4D7_DEKBR.
- pmet_r_0080 + 1.7361e-06 prot_A0A3F2XZ54 → 5-methyltetrahydrofolate + NADP(+) in the cytoplasm. 5,10-methylenetetrahydrofolate reductase (NADPH) (No1), encoded by A0A3F2XZ54_DEKBR.
- isocitrate + NADP(+) → pmet_r_0659 in the cytoplasm. isocitrate dehydrogenase (NADP) (arm), encoded by A0A3F2Y9Z0_DEKBR or A0A3F2Y1S0_DEKBR.
- pmet_r_0659 + 1.0893e-06 prot_A0A3F2Y9Z0 → 2-oxoglutarate + carbon dioxide + NADPH in the cytoplasm. isocitrate dehydrogenase (NADP) (No1), encoded by A0A3F2Y9Z0_DEKBR.
- pmet_r_0659 + 1.0893e-06 prot_A0A3F2Y1S0 → 2-oxoglutarate + carbon dioxide + NADPH in the cytoplasm. isocitrate dehydrogenase (NADP) (No2), encoded by A0A3F2Y1S0_DEKBR.
- pmet_r_0080 + 1.7361e-06 prot_A0A3F2Y4D7 → 5-methyltetrahydrofolate + NADP(+) in the cytoplasm. 5,10-methylenetetrahydrofolate reductase (NADPH) (No2), encoded by A0A3F2Y4D7_DEKBR.
- 5,10-methylenetetrahydrofolate + H2O + L-glycine + 4.3403e-07 prot_A0A3F2Y108 → L-serine + THF in the cytoplasm. glycine hydroxymethyltransferase (reversible) (No1), encoded by A0A3F2Y108_DEKBR.
- methanethiol + O-acetyl-L-homoserine → acetate + H+ + L-methionine in the cytoplasm. O-acetylhomoserine (thiol)-lyase (EC 2.5.1.47, 2.5.1.49), encoded by A0A3F2Y4X3_DEKBR.
- hydrogen sulfide + O-acetyl-L-homoserine → acetate + H+ + L-homocysteine in the cytoplasm. O-acetylhomoserine (thiol)-lyase (EC 2.5.1.47, 2.5.1.49), encoded by A0A3F2Y4X3_DEKBR.
- acetate + ATP + coenzyme A → pmet_r_0113 in the mitochondrion. acetyl-CoA synthetase (arm), encoded by A0A3F2Y0X7_DEKBR or A0A3F2Y4B7_DEKBR.
- 2.9551e-08 prot_A0A3F2Y0X7 [cytoplasm] + pmet_r_0113 [mitochondrion] → acetyl-CoA [mitochondrion] + AMP [mitochondrion] + diphosphate [mitochondrion]. acetyl-CoA synthetase (No1), encoded by A0A3F2Y0X7_DEKBR.
- 2 acetyl-CoA → acetoacetyl-CoA + coenzyme A in the mitochondrion. acetyl-CoA C-acetyltransferase (EC 2.3.1.9), encoded by A0A3F2Y8B3_DEKBR.
- acetoacetyl-CoA + coenzyme A → 2 acetyl-CoA in the mitochondrion. acetyl-CoA C-acetyltransferase (reversible) (EC 2.3.1.9), encoded by A0A3F2Y8B3_DEKBR.
- acetyl-CoA + H2O + oxaloacetate → citrate + coenzyme A + H+ in the mitochondrion. citrate synthase (EC 2.3.3.1), encoded by A0A3F2Y8C1_DEKBR.
- citrate → pmet_r_0302 in the mitochondrion. citrate to cis-aconitate(3-) (arm), encoded by A0A3F2Y5B3_DEKBR or A0A3F2XZP1_DEKBR.
- 5.2411e-05 prot_A0A3F2Y5B3 [cytoplasm] + pmet_r_0302 [mitochondrion] → cis-aconitate [mitochondrion] + H2O [mitochondrion]. citrate to cis-aconitate(3-) (No1), encoded by A0A3F2Y5B3_DEKBR.
- cis-aconitate + H2O → pmet_r_0280 in the mitochondrion. cis-aconitate(3-) to isocitrate (arm), encoded by A0A3F2Y5B3_DEKBR or A0A3F2XZP1_DEKBR.
- pmet_r_0280 [mitochondrion] + 5.3419e-05 prot_A0A3F2Y5B3 [cytoplasm] → isocitrate [mitochondrion]. cis-aconitate(3-) to isocitrate (No1), encoded by A0A3F2Y5B3_DEKBR.
- isocitrate + NAD → 2-oxoglutarate + carbon dioxide + NADH in the mitochondrion. isocitrate dehydrogenase (NAD+) (EC 1.1.1.41), encoded by A0A3F2Y601_DEKBR and A0A3F2XX50_DEKBR.
- 2-oxoglutarate + L-alanine → L-glutamate + pyruvate in the mitochondrion. L-alanine transaminase (EC 2.6.1.2), encoded by A0A3F2Y8C3_DEKBR.
- L-glutamate + pyruvate → 2-oxoglutarate + L-alanine in the mitochondrion. L-alanine transaminase (reversible) (EC 2.6.1.2), encoded by A0A3F2Y8C3_DEKBR.
- 2-oxoglutarate [mitochondrion] + erythro-4-hydroxy-L-glutamic acid [mitochondrion] + 8.6266e-07 prot_A0A3F2XY64 [cytoplasm] → 4-hydroxy-2-oxoglutarate [mitochondrion] + L-glutamate [mitochondrion]. L-erythro-4-hydroxyglutamate:2-oxoglutarate aminotransferase (No1), encoded by A0A3F2XY64_DEKBR.
- L-glutamate [mitochondrion] + oxaloacetate [mitochondrion] + 4.1459e-07 prot_A0A3F2XY64 [cytoplasm] → 2-oxoglutarate [mitochondrion] + L-aspartate [mitochondrion]. aspartate transaminase (No1), encoded by A0A3F2XY64_DEKBR.
- 2-oxoglutarate [mitochondrion] + H+ [mitochondrion] + lipoamide [mitochondrion] + 4.2801e-07 prot_A0A3F2XZK2 [cytoplasm] + 4.2801e-07 prot_A0A3F2Y5R0 [cytoplasm] + 4.2801e-07 prot_A0A3F2Y993 [cytoplasm] → carbon dioxide [mitochondrion] + S(8)-succinyldihydrolipoamide [mitochondrion]. oxoglutarate dehydrogenase (lipoamide) (No1), encoded by A0A3F2XZK2_DEKBR and A0A3F2Y993_DEKBR and A0A3F2Y5R0_DEKBR.
- coenzyme A [mitochondrion] + S(8)-succinyldihydrolipoamide [mitochondrion] + 3.0899e-07 prot_A0A3F2XZK2 [cytoplasm] + 3.0899e-07 prot_A0A3F2Y5R0 [cytoplasm] + 3.0899e-07 prot_A0A3F2Y993 [cytoplasm] → dihydrolipoamide [mitochondrion] + succinyl-CoA [mitochondrion]. oxoglutarate dehydrogenase (dihydrolipoamide S-succinyltransferase) (No1), encoded by A0A3F2XZK2_DEKBR and A0A3F2Y993_DEKBR and A0A3F2Y5R0_DEKBR.
- dihydrolipoamide [mitochondrion] + NAD [mitochondrion] + 3.0899e-07 prot_A0A3F2XZK2 [cytoplasm] + 3.0899e-07 prot_A0A3F2Y5R0 [cytoplasm] + 3.0899e-07 prot_A0A3F2Y993 [cytoplasm] → H+ [mitochondrion] + lipoamide [mitochondrion] + NADH [mitochondrion]. glycine-cleavage complex (lipoamide) (No1), encoded by A0A3F2XZK2_DEKBR and A0A3F2Y993_DEKBR and A0A3F2Y5R0_DEKBR.
- ADP [mitochondrion] + phosphate [mitochondrion] + succinyl-CoA [mitochondrion] + 1.382e-06 prot_A0A3F2Y5A0 [cytoplasm] + 1.382e-06 prot_A0A3F2Y948 [cytoplasm] → ATP [mitochondrion] + coenzyme A [mitochondrion] + succinate [mitochondrion]. succinate-CoA ligase (ADP-forming) (No1), encoded by A0A3F2Y948_DEKBR and A0A3F2Y5A0_DEKBR.
- succinate [mitochondrion] + ubiquinone-6 [mitochondrion] + 1.0684e-06 prot_A0A3F2XZ24 [cytoplasm] + 1.0684e-06 prot_A0A3F2XZ79 [cytoplasm] + 1.0684e-06 prot_A0A3F2Y880 [cytoplasm] + 1.0684e-06 prot_A0A3F2Y9L1 [cytoplasm] → fumarate [mitochondrion] + ubiquinol-6 [mitochondrion]. succinate dehydrogenase (ubiquinone-6) (No1), encoded by A0A3F2Y9L1_DEKBR and A0A3F2XZ79_DEKBR and A0A3F2Y880_DEKBR and A0A3F2XZ24_DEKBR.
- fumarate + H2O → (S)-malate in the mitochondrion. fumarase (EC 4.2.1.2), encoded by A0A3F2XWP0_DEKBR.
- (S)-malate + NAD → carbon dioxide + NADH + pyruvate in the mitochondrion. malic enzyme (NAD) (EC 1.1.1.38), encoded by A0A3F2Y9J1_DEKBR.
- coenzyme A [mitochondrion] + NAD [mitochondrion] + pyruvate [mitochondrion] + 5.7156e-07 prot_A0A3F2Y993 [cytoplasm] + 5.7156e-07 prot_A0A3F2XY33 [cytoplasm] + 5.7156e-07 prot_A0A3F2Y1T9 [cytoplasm] + 5.7156e-07 prot_A0A3F2Y5M0 [cytoplasm] + 5.7156e-07 prot_A0A3F2YAC7 [cytoplasm] → acetyl-CoA [mitochondrion] + carbon dioxide [mitochondrion] + NADH [mitochondrion]. pyruvate dehydrogenase (No1), encoded by A0A3F2Y5M0_DEKBR and A0A3F2YAC7_DEKBR and A0A3F2Y993_DEKBR and A0A3F2XY33_DEKBR and A0A3F2Y1T9_DEKBR.
- (S)-malate + NADP(+) → carbon dioxide + NADPH + pyruvate in the mitochondrion. malic enzyme (NADP) (EC 1.1.1.38), encoded by A0A3F2Y9J1_DEKBR.
- (S)-malate → fumarate + H2O in the mitochondrion. fumarase (reversible) (EC 4.2.1.2), encoded by A0A3F2XWP0_DEKBR.
- fumarate [mitochondrion] + ubiquinol-6 [mitochondrion] + 3.4897e-06 prot_A0A3F2XZ24 [cytoplasm] + 3.4897e-06 prot_A0A3F2XZ79 [cytoplasm] + 3.4897e-06 prot_A0A3F2Y880 [cytoplasm] + 3.4897e-06 prot_A0A3F2Y9L1 [cytoplasm] → succinate [mitochondrion] + ubiquinone-6 [mitochondrion]. succinate dehydrogenase (ubiquinone-6) (reversible) (No1), encoded by A0A3F2Y9L1_DEKBR and A0A3F2XZ79_DEKBR and A0A3F2Y880_DEKBR and A0A3F2XZ24_DEKBR.
- (S)-malate [mitochondrion] + NAD [mitochondrion] + 2.4345e-07 prot_A0A3F2Y972 [cytoplasm] → H+ [mitochondrion] + NADH [mitochondrion] + oxaloacetate [mitochondrion]. malate dehydrogenase (No1), encoded by A0A3F2Y972_DEKBR.
- H+ [mitochondrion] + NADH [mitochondrion] + oxaloacetate [mitochondrion] + 2.2844e-09 prot_A0A3F2Y972 [cytoplasm] → (S)-malate [mitochondrion] + NAD [mitochondrion]. malate dehydrogenase (reversible) (No1), encoded by A0A3F2Y972_DEKBR.
- isocitrate + NADP(+) → pmet_r_2131 in the mitochondrion. isocitrate dehydrogenase (arm), encoded by A0A3F2Y9Z0_DEKBR or A0A3F2Y1S0_DEKBR.
- 1.0893e-06 prot_A0A3F2Y9Z0 [cytoplasm] + pmet_r_2131 [mitochondrion] → 2-oxoglutarate [mitochondrion] + carbon dioxide [mitochondrion] + NADPH [mitochondrion]. isocitrate dehydrogenase (No1), encoded by A0A3F2Y9Z0_DEKBR.
- 1.0893e-06 prot_A0A3F2Y1S0 [cytoplasm] + pmet_r_2131 [mitochondrion] → 2-oxoglutarate [mitochondrion] + carbon dioxide [mitochondrion] + NADPH [mitochondrion]. isocitrate dehydrogenase (No2), encoded by A0A3F2Y1S0_DEKBR.
- isocitrate → pmet_r_0280_REV in the mitochondrion. cis-aconitate(3-) to isocitrate (reversible) (arm), encoded by A0A3F2Y5B3_DEKBR or A0A3F2XZP1_DEKBR.
- 0.00025253 prot_A0A3F2Y5B3 [cytoplasm] + pmet_r_0280_REV [mitochondrion] → cis-aconitate [mitochondrion] + H2O [mitochondrion]. cis-aconitate(3-) to isocitrate (reversible) (No1), encoded by A0A3F2Y5B3_DEKBR.
- cis-aconitate + H2O → pmet_r_0302_REV in the mitochondrion. citrate to cis-aconitate(3-) (reversible) (arm), encoded by A0A3F2Y5B3_DEKBR or A0A3F2XZP1_DEKBR.
- 5.3419e-05 prot_A0A3F2Y5B3 [cytoplasm] + pmet_r_0302_REV [mitochondrion] → citrate [mitochondrion]. citrate to cis-aconitate(3-) (reversible) (No1), encoded by A0A3F2Y5B3_DEKBR.
- 5.3419e-05 prot_A0A3F2XZP1 [cytoplasm] + pmet_r_0302_REV [mitochondrion] → citrate [mitochondrion]. citrate to cis-aconitate(3-) (reversible) (No2), encoded by A0A3F2XZP1_DEKBR.
- 0.00025253 prot_A0A3F2XZP1 [cytoplasm] + pmet_r_0280_REV [mitochondrion] → cis-aconitate [mitochondrion] + H2O [mitochondrion]. cis-aconitate(3-) to isocitrate (reversible) (No2), encoded by A0A3F2XZP1_DEKBR.
- pmet_r_0280 [mitochondrion] + 5.3419e-05 prot_A0A3F2XZP1 [cytoplasm] → isocitrate [mitochondrion]. cis-aconitate(3-) to isocitrate (No2), encoded by A0A3F2XZP1_DEKBR.
- 5.2411e-05 prot_A0A3F2XZP1 [cytoplasm] + pmet_r_0302 [mitochondrion] → cis-aconitate [mitochondrion] + H2O [mitochondrion]. citrate to cis-aconitate(3-) (No2), encoded by A0A3F2XZP1_DEKBR.
- 2.9551e-08 prot_A0A3F2Y4B7 [cytoplasm] + pmet_r_0113 [mitochondrion] → acetyl-CoA [mitochondrion] + AMP [mitochondrion] + diphosphate [mitochondrion]. acetyl-CoA synthetase (No2), encoded by A0A3F2Y4B7_DEKBR.
- acetate + ATP + coenzyme A → pmet_r_0114 in the nucleus. acetyl-CoA synthetase nuclear (arm), encoded by A0A3F2Y0X7_DEKBR or A0A3F2Y4B7_DEKBR.
- 2.9551e-08 prot_A0A3F2Y0X7 [cytoplasm] + pmet_r_0114 [nucleus] → acetyl-CoA [nucleus] + AMP [nucleus] + diphosphate [nucleus]. acetyl-CoA synthetase nuclear (No1), encoded by A0A3F2Y0X7_DEKBR.
- 2.9551e-08 prot_A0A3F2Y4B7 [cytoplasm] + pmet_r_0114 [nucleus] → acetyl-CoA [nucleus] + AMP [nucleus] + diphosphate [nucleus]. acetyl-CoA synthetase nuclear (No2), encoded by A0A3F2Y4B7_DEKBR.
- 2-methylbutanal + H+ + NADH → pmet_r_0166 in the cytoplasm. aldehyde dehydrogenase (2-methylbutanol, NAD) (arm), encoded by A0A3F2XYU1_DEKBR or A0A3F2XYX7_DEKBR or A0A3F2Y544_DEKBR or A0A3F2Y1W9_DEKBR.
- pmet_r_0166 + 8.0515e-06 prot_A0A3F2XYU1 → 2-methylbutanol + NAD in the cytoplasm. aldehyde dehydrogenase (2-methylbutanol, NAD) (No1), encoded by A0A3F2XYU1_DEKBR.
- pmet_r_0166 + 8.0515e-06 prot_A0A3F2XYX7 → 2-methylbutanol + NAD in the cytoplasm. aldehyde dehydrogenase (2-methylbutanol, NAD) (No2), encoded by A0A3F2XYX7_DEKBR.
- pmet_r_0166 + 8.0515e-06 prot_A0A3F2Y544 → 2-methylbutanol + NAD in the cytoplasm. aldehyde dehydrogenase (2-methylbutanol, NAD) (No3), encoded by A0A3F2Y544_DEKBR.
- pmet_r_0166 + 8.0515e-06 prot_A0A3F2Y1W9 → 2-methylbutanol + NAD in the cytoplasm. aldehyde dehydrogenase (2-methylbutanol, NAD) (No4), encoded by A0A3F2Y1W9_DEKBR.
- H+ + NADH + phenylacetaldehyde → pmet_r_0169 in the cytoplasm. aldehyde dehydrogenase (2-phenylethanol, NAD) (arm), encoded by A0A3F2XYU1_DEKBR or A0A3F2XYX7_DEKBR or A0A3F2Y544_DEKBR or A0A3F2Y1W9_DEKBR.
- 8.0515e-06 prot_A0A3F2XYU1 + pmet_r_0169 → 2-phenylethanol + NAD in the cytoplasm. aldehyde dehydrogenase (2-phenylethanol, NAD) (No1), encoded by A0A3F2XYU1_DEKBR.
- 8.0515e-06 prot_A0A3F2XYX7 + pmet_r_0169 → 2-phenylethanol + NAD in the cytoplasm. aldehyde dehydrogenase (2-phenylethanol, NAD) (No2), encoded by A0A3F2XYX7_DEKBR.
- 8.0515e-06 prot_A0A3F2Y544 + pmet_r_0169 → 2-phenylethanol + NAD in the cytoplasm. aldehyde dehydrogenase (2-phenylethanol, NAD) (No3), encoded by A0A3F2Y544_DEKBR.
- 8.0515e-06 prot_A0A3F2Y1W9 + pmet_r_0169 → 2-phenylethanol + NAD in the cytoplasm. aldehyde dehydrogenase (2-phenylethanol, NAD) (No4), encoded by A0A3F2Y1W9_DEKBR.
- 3-methylbutanal + H+ + NADH → pmet_r_0179 in the cytoplasm. aldehyde dehydrogenase (isoamyl alcohol, NAD) (arm), encoded by A0A3F2XYU1_DEKBR or A0A3F2XYX7_DEKBR or A0A3F2Y544_DEKBR or A0A3F2Y1W9_DEKBR.
- 8.0515e-06 prot_A0A3F2XYU1 + pmet_r_0179 → isoamylol + NAD in the cytoplasm. aldehyde dehydrogenase (isoamyl alcohol, NAD) (No1), encoded by A0A3F2XYU1_DEKBR.
- 8.0515e-06 prot_A0A3F2XYX7 + pmet_r_0179 → isoamylol + NAD in the cytoplasm. aldehyde dehydrogenase (isoamyl alcohol, NAD) (No2), encoded by A0A3F2XYX7_DEKBR.
- 8.0515e-06 prot_A0A3F2Y544 + pmet_r_0179 → isoamylol + NAD in the cytoplasm. aldehyde dehydrogenase (isoamyl alcohol, NAD) (No3), encoded by A0A3F2Y544_DEKBR.
- 8.0515e-06 prot_A0A3F2Y1W9 + pmet_r_0179 → isoamylol + NAD in the cytoplasm. aldehyde dehydrogenase (isoamyl alcohol, NAD) (No4), encoded by A0A3F2Y1W9_DEKBR.
- H+ + isobutyraldehyde + NADH → pmet_r_0182 in the cytoplasm. aldehyde dehydrogenase (isobutyl alcohol, NAD) (arm), encoded by A0A3F2XYU1_DEKBR or A0A3F2XYX7_DEKBR or A0A3F2Y544_DEKBR or A0A3F2Y1W9_DEKBR.
- 8.0515e-06 prot_A0A3F2XYU1 + pmet_r_0182 → isobutanol + NAD in the cytoplasm. aldehyde dehydrogenase (isobutyl alcohol, NAD) (No1), encoded by A0A3F2XYU1_DEKBR.
- 8.0515e-06 prot_A0A3F2XYX7 + pmet_r_0182 → isobutanol + NAD in the cytoplasm. aldehyde dehydrogenase (isobutyl alcohol, NAD) (No2), encoded by A0A3F2XYX7_DEKBR.
- 8.0515e-06 prot_A0A3F2Y544 + pmet_r_0182 → isobutanol + NAD in the cytoplasm. aldehyde dehydrogenase (isobutyl alcohol, NAD) (No3), encoded by A0A3F2Y544_DEKBR.
- 8.0515e-06 prot_A0A3F2Y1W9 + pmet_r_0182 → isobutanol + NAD in the cytoplasm. aldehyde dehydrogenase (isobutyl alcohol, NAD) (No4), encoded by A0A3F2Y1W9_DEKBR.
- H+ + indol-3-ylacetaldehyde + NADH → pmet_r_0186 in the cytoplasm. aldehyde dehydrogenase (tryptophol, NAD) (arm), encoded by A0A3F2XYU1_DEKBR or A0A3F2XYX7_DEKBR or A0A3F2Y544_DEKBR or A0A3F2Y1W9_DEKBR.
- 8.0515e-06 prot_A0A3F2XYU1 + pmet_r_0186 → NAD + tryptophol in the cytoplasm. aldehyde dehydrogenase (tryptophol, NAD) (No1), encoded by A0A3F2XYU1_DEKBR.
- 8.0515e-06 prot_A0A3F2XYX7 + pmet_r_0186 → NAD + tryptophol in the cytoplasm. aldehyde dehydrogenase (tryptophol, NAD) (No2), encoded by A0A3F2XYX7_DEKBR.
- 8.0515e-06 prot_A0A3F2Y544 + pmet_r_0186 → NAD + tryptophol in the cytoplasm. aldehyde dehydrogenase (tryptophol, NAD) (No3), encoded by A0A3F2Y544_DEKBR.
- 8.0515e-06 prot_A0A3F2Y1W9 + pmet_r_0186 → NAD + tryptophol in the cytoplasm. aldehyde dehydrogenase (tryptophol, NAD) (No4), encoded by A0A3F2Y1W9_DEKBR.
- ATP + D-fructose → pmet_r_0533 in the cytoplasm. hexokinase (D-fructose:ATP) (arm), encoded by A0A3F2YAF6_DEKBR or A0A3F2Y4Q4_DEKBR.
- pmet_r_0533 + 3.1222e-08 prot_A0A3F2YAF6 → ADP + D-fructose 6-phosphate + H+ in the cytoplasm. hexokinase (D-fructose:ATP) (No1), encoded by A0A3F2YAF6_DEKBR.
- pmet_r_0533 + 3.1222e-08 prot_A0A3F2Y4Q4 → ADP + D-fructose 6-phosphate + H+ in the cytoplasm. hexokinase (D-fructose:ATP) (No2), encoded by A0A3F2Y4Q4_DEKBR.
- ATP + D-glucose → pmet_r_0534 in the cytoplasm. hexokinase (D-glucose:ATP) (arm), encoded by A0A3F2YAF6_DEKBR or A0A3F2XYW0_DEKBR or A0A3F2Y4Q4_DEKBR.
- 1.8618e-07 prot_A0A3F2YAF6 + pmet_r_0534 → ADP + D-glucose 6-phosphate + H+ in the cytoplasm. hexokinase (D-glucose:ATP) (No1), encoded by A0A3F2YAF6_DEKBR.
- pmet_r_0534 + 1.8618e-07 prot_A0A3F2XYW0 → ADP + D-glucose 6-phosphate + H+ in the cytoplasm. hexokinase (D-glucose:ATP) (No2), encoded by A0A3F2XYW0_DEKBR.
- 1.8618e-07 prot_A0A3F2Y4Q4 + pmet_r_0534 → ADP + D-glucose 6-phosphate + H+ in the cytoplasm. hexokinase (D-glucose:ATP) (No3), encoded by A0A3F2Y4Q4_DEKBR.
- ATP + D-mannose → pmet_r_0535 in the cytoplasm. hexokinase (D-mannose:ATP) (arm), encoded by A0A3F2YAF6_DEKBR or A0A3F2Y4Q4_DEKBR.
- 1.8618e-07 prot_A0A3F2YAF6 + pmet_r_0535 → ADP + D-mannose 6-phosphate + H+ in the cytoplasm. hexokinase (D-mannose:ATP) (No1), encoded by A0A3F2YAF6_DEKBR.
- 1.8618e-07 prot_A0A3F2Y4Q4 + pmet_r_0535 → ADP + D-mannose 6-phosphate + H+ in the cytoplasm. hexokinase (D-mannose:ATP) (No2), encoded by A0A3F2Y4Q4_DEKBR.
- isocitrate + NADP(+) → pmet_r_0661 in the peroxisome. isocitrate dehydrogenase (NADP+), peroxisomal (arm), encoded by A0A3F2Y9Z0_DEKBR or A0A3F2Y1S0_DEKBR.
- 1.0893e-06 prot_A0A3F2Y9Z0 [cytoplasm] + pmet_r_0661 [peroxisome] → 2-oxoglutarate [peroxisome] + carbon dioxide [peroxisome] + NADPH [peroxisome]. isocitrate dehydrogenase (NADP+), peroxisomal (No1), encoded by A0A3F2Y9Z0_DEKBR.
- 2-oxoglutarate [peroxisome] + L-aspartate [peroxisome] + 5.2411e-07 prot_A0A3F2Y338 [cytoplasm] → L-glutamate [peroxisome] + oxaloacetate [peroxisome]. aspartate transaminase (No1), encoded by A0A3F2Y338_DEKBR.
- 3-(4-hydroxyphenyl)pyruvate [peroxisome] + L-glutamate [peroxisome] + 4.1459e-07 prot_A0A3F2Y338 [cytoplasm] → 2-oxoglutarate [peroxisome] + L-tyrosine [peroxisome]. tyrosine transaminase (No1), encoded by A0A3F2Y338_DEKBR.
- 2-oxoglutarate [peroxisome] + erythro-4-hydroxy-L-glutamic acid [peroxisome] + 8.6266e-07 prot_A0A3F2Y338 [cytoplasm] → 4-hydroxy-2-oxoglutarate [peroxisome] + L-glutamate [peroxisome]. L-erythro-4-hydroxyglutamate:2-oxoglutarate aminotransferase (No1), encoded by A0A3F2Y338_DEKBR.
- L-glutamate [peroxisome] + oxaloacetate [peroxisome] + 4.1459e-07 prot_A0A3F2Y338 [cytoplasm] → 2-oxoglutarate [peroxisome] + L-aspartate [peroxisome]. aspartate transaminase (reversible) (No1), encoded by A0A3F2Y338_DEKBR.
- acetyl-CoA + H2O + oxaloacetate → citrate + coenzyme A + H+ in the peroxisome. citrate synthase, peroxisomal (EC 2.3.3.16), encoded by A0A3F2Y8C1_DEKBR.
- H+ + NADH + oxaloacetate → (S)-malate + NAD in the peroxisome. malate dehydrogenase, peroxisomal (reversible) (EC 1.1.1.37), encoded by A0A3F2XXK8_DEKBR.
- (S)-malate + NAD → H+ + NADH + oxaloacetate in the peroxisome. malate dehydrogenase, peroxisomal (EC 1.1.1.37), encoded by A0A3F2XXK8_DEKBR.
- 1.0893e-06 prot_A0A3F2Y1S0 [cytoplasm] + pmet_r_0661 [peroxisome] → 2-oxoglutarate [peroxisome] + carbon dioxide [peroxisome] + NADPH [peroxisome]. isocitrate dehydrogenase (NADP+), peroxisomal (No2), encoded by A0A3F2Y1S0_DEKBR.
- L-threonine [mitochondrion] + 9.6787e-07 prot_A0A3F2Y558 [cytoplasm] → 2-oxobutanoate [mitochondrion] + ammonium [mitochondrion]. L-threonine deaminase (No1), encoded by A0A3F2Y558_DEKBR.
- acetyl-CoA [peroxisome] + glyoxylate [peroxisome] + H2O [peroxisome] + 1.7253e-06 prot_A0A3F2Y4H1 [cytoplasm] → (S)-malate [peroxisome] + coenzyme A [peroxisome] + H+ [peroxisome]. malate synthase (No1), encoded by A0A3F2Y4H1_DEKBR.
- glyoxylate + L-alanine → L-glycine + pyruvate in the cytoplasm. alanine glyoxylate aminotransferase (EC 2.6.1.44), encoded by A0A3F2Y1U9_DEKBR.
- formate + NAD → carbon dioxide + NADH in the cytoplasm. formate dehydrogenase (EC 1.2.1.2), encoded by Dekkera_bruxellensis@Seq_1492.
- isocitrate → glyoxylate + succinate in the cytoplasm. isocitrate lyase (EC 4.1.3.1, 4.1.3.30), encoded by A0A3F2Y876_DEKBR.
- citrate → pmet_r_0303 in the cytoplasm. citrate to cis-aconitate(3-), cytoplasmic (arm), encoded by A0A3F2Y5B3_DEKBR or A0A3F2XZP1_DEKBR.
- 5.2411e-05 prot_A0A3F2Y5B3 + pmet_r_0303 → cis-aconitate + H2O in the cytoplasm. citrate to cis-aconitate(3-), cytoplasmic (No1), encoded by A0A3F2Y5B3_DEKBR.
- cis-aconitate + H2O → pmet_r_2305 in the cytoplasm. cis-aconitate(3-) to isocitrate (arm), encoded by A0A3F2Y5B3_DEKBR or A0A3F2XZP1_DEKBR.
- 5.3419e-05 prot_A0A3F2Y5B3 + pmet_r_2305 → isocitrate in the cytoplasm. cis-aconitate(3-) to isocitrate (No1), encoded by A0A3F2Y5B3_DEKBR.
- isocitrate → pmet_r_2305_REV in the cytoplasm. cis-aconitate(3-) to isocitrate (reversible) (arm), encoded by A0A3F2Y5B3_DEKBR or A0A3F2XZP1_DEKBR.
- 0.00025253 prot_A0A3F2Y5B3 + pmet_r_2305_REV → cis-aconitate + H2O in the cytoplasm. cis-aconitate(3-) to isocitrate (reversible) (No1), encoded by A0A3F2Y5B3_DEKBR.
- cis-aconitate + H2O → pmet_r_0303_REV in the cytoplasm. citrate to cis-aconitate(3-), cytoplasmic (reversible) (arm), encoded by A0A3F2Y5B3_DEKBR or A0A3F2XZP1_DEKBR.
- 5.3419e-05 prot_A0A3F2Y5B3 + pmet_r_0303_REV → citrate in the cytoplasm. citrate to cis-aconitate(3-), cytoplasmic (reversible) (No1), encoded by A0A3F2Y5B3_DEKBR.
- 5.3419e-05 prot_A0A3F2XZP1 + pmet_r_0303_REV → citrate in the cytoplasm. citrate to cis-aconitate(3-), cytoplasmic (reversible) (No2), encoded by A0A3F2XZP1_DEKBR.
- 0.00025253 prot_A0A3F2XZP1 + pmet_r_2305_REV → cis-aconitate + H2O in the cytoplasm. cis-aconitate(3-) to isocitrate (reversible) (No2), encoded by A0A3F2XZP1_DEKBR.
- 5.3419e-05 prot_A0A3F2XZP1 + pmet_r_2305 → isocitrate in the cytoplasm. cis-aconitate(3-) to isocitrate (No2), encoded by A0A3F2XZP1_DEKBR.
- 5.2411e-05 prot_A0A3F2XZP1 + pmet_r_0303 → cis-aconitate + H2O in the cytoplasm. citrate to cis-aconitate(3-), cytoplasmic (No2), encoded by A0A3F2XZP1_DEKBR.
- formaldehyde + glutathione + NAD + 0.0010404 prot_A0A3F2XYX7 → H+ + NADH + S-formylglutathione in the cytoplasm. formaldehyde dehydrogenase (No1), encoded by A0A3F2XYX7_DEKBR.
- H2O + S-formylglutathione + 9.7466e-06 prot_A0A3F2Y4G7 → formate + glutathione + H+ in the cytoplasm. S-formylglutathione hydralase (No1), encoded by A0A3F2Y4G7_DEKBR.
- formate + glutathione + H+ + 2.3946e-06 prot_A0A3F2Y4G7 → H2O + S-formylglutathione in the cytoplasm. S-formylglutathione hydralase (reversible) (No1), encoded by A0A3F2Y4G7_DEKBR.
- L-serine [mitochondrion] + THF [mitochondrion] + 4.3403e-07 prot_A0A3F2Y108 [cytoplasm] → 5,10-methylenetetrahydrofolate [mitochondrion] + H2O [mitochondrion] + L-glycine [mitochondrion]. glycine hydroxymethyltransferase (No1), encoded by A0A3F2Y108_DEKBR.
- 5,10-methylenetetrahydrofolate [mitochondrion] + H2O [mitochondrion] + L-glycine [mitochondrion] + 4.3403e-07 prot_A0A3F2Y108 [cytoplasm] → L-serine [mitochondrion] + THF [mitochondrion]. glycine hydroxymethyltransferase (reversible) (No1), encoded by A0A3F2Y108_DEKBR.
- ATP [mitochondrion] + coenzyme A [mitochondrion] + itaconate [mitochondrion] + 4.7241e-06 prot_A0A3F2Y5A0 [cytoplasm] + 4.7241e-06 prot_A0A3F2Y948 [cytoplasm] → ADP [mitochondrion] + itaconyl-CoA [mitochondrion] + phosphate [mitochondrion]. itaconate-CoA ligase (ADP-forming) (No1), encoded by A0A3F2Y948_DEKBR and A0A3F2Y5A0_DEKBR.
- ADP [mitochondrion] + itaconyl-CoA [mitochondrion] + phosphate [mitochondrion] + 1.2626e-05 prot_A0A3F2Y5A0 [cytoplasm] + 1.2626e-05 prot_A0A3F2Y948 [cytoplasm] → ATP [mitochondrion] + coenzyme A [mitochondrion] + itaconate [mitochondrion]. itaconate-CoA ligase (ADP-forming) (reversible) (No1), encoded by A0A3F2Y948_DEKBR and A0A3F2Y5A0_DEKBR.

Genes: A0A3F2Y3U6_DEKBR, A0A3F2Y8B3_DEKBR, A0A3F2Y1U9_DEKBR, A0A3F2Y8C1_DEKBR, A0A3F2Y4X3_DEKBR, A0A3F2Y8L1_DEKBR, A0A3F2XYX3_DEKBR, Dekkera_bruxellensis@Seq_1492, A0A3F2Y290_DEKBR, A0A3F2XWP0_DEKBR, A0A3F2Y601_DEKBR, A0A3F2XX50_DEKBR, A0A3F2Y876_DEKBR, A0A3F2Y8C3_DEKBR, A0A3F2XXK8_DEKBR, A0A3F2Y9J1_DEKBR, A0A3F2Y9C1_DEKBR, A0A3F2Y452_DEKBR, A0A3F2XZ36_DEKBR, Dekkera_bruxellensis@Seq_574, A0A3F2Y4D9_DEKBR, A0A3F2Y9S6_DEKBR, A0A3F2Y628_DEKBR, A0A3F2XZ38_DEKBR, Dekkera_bruxellensis@Seq_635, Dekkera_bruxellensis@Seq_5579, A0A3F2Y2A7_DEKBR, A0A3F2Y5J8_DEKBR, A0A3F2XZ54_DEKBR, A0A3F2Y4D7_DEKBR, A0A3F2Y0X7_DEKBR, A0A3F2Y4B7_DEKBR, A0A3F2XYU1_DEKBR, A0A3F2XYX7_DEKBR, A0A3F2Y544_DEKBR, A0A3F2Y1W9_DEKBR, A0A3F2Y338_DEKBR, A0A3F2XY64_DEKBR, A0A3F2Y5B3_DEKBR, A0A3F2XZP1_DEKBR, A0A3F2Y9V2_DEKBR, A0A3F2Y365_DEKBR, A0A3F2Y2X8_DEKBR, A0A3F2Y746_DEKBR, A0A3F2Y7B1_DEKBR, A0A3F2Y108_DEKBR, A0A3F2XZK2_DEKBR, A0A3F2Y993_DEKBR, A0A3F2Y5R0_DEKBR, A0A3F2YAF6_DEKBR, A0A3F2Y4Q4_DEKBR, A0A3F2XYW0_DEKBR, A0A3F2Y9Z0_DEKBR, A0A3F2Y1S0_DEKBR, A0A3F2Y948_DEKBR, A0A3F2Y5A0_DEKBR, A0A3F2Y558_DEKBR, A0A3F2Y972_DEKBR, A0A3F2Y4H1_DEKBR, A0A3F2Y005_DEKBR, A0A3F2XXQ1_DEKBR, A0A3F2Y549_DEKBR, A0A3F2Y1K5_DEKBR, A0A3F2Y7R7_DEKBR, A0A3F2Y364_DEKBR, A0A3F2Y5M0_DEKBR, A0A3F2YAC7_DEKBR, A0A3F2XY33_DEKBR, A0A3F2Y1T9_DEKBR, A0A3F2XYT3_DEKBR, A0A3F2Y4G7_DEKBR, A0A3F2Y9L1_DEKBR, A0A3F2XZ79_DEKBR, A0A3F2Y880_DEKBR, A0A3F2XZ24_DEKBR, A0A3F2XWF2_DEKBR, A0A3F2Y710_DEKBR, TPI1